One subsystem of EMBL GEMs Photorhabdus temperata subsp thracensis DSM 15199, a genome-scale metabolic model of Photorhabdus temperata subsp thracensis DSM 15199: 11 reactions and 10 genes.
The model file names no subsystems; reactions are grouped by the subsystem or pathway that their identifiers have in BiGG, VMH, KEGG or MetaCyc, so a group may be only a fragment of its pathway.

1. 2-dehydro-3-deoxy-phosphogluconate aldolase, EC 4.1.2.55
   2-Dehydro-3-deoxy-D-gluconate 6-phosphate → Glyceraldehyde 3-phosphate + Pyruvate  (cytosol)
   Genes: WP_046974690.1

2. Transaldolase, EC 2.2.1.2
   Glyceraldehyde 3-phosphate + Sedoheptulose 7-phosphate ⇌ D-Erythrose 4-phosphate + D-Fructose 6-phosphate  (cytosol)
   Genes: WP_046974200.1

3. Sedoheptulose 1,7-bisphosphate D-glyceraldehyde-3-phosphate-lyase, EC 4.1.2.13
   Sedoheptulose 1,7-bisphosphate ⇌ Dihydroxyacetone phosphate + D-Erythrose 4-phosphate  (cytosol)
   Genes: WP_046973826.1

4. Transketolase, EC 2.2.1.1
   D-Erythrose 4-phosphate + D-Xylulose 5-phosphate ⇌ D-Fructose 6-phosphate + Glyceraldehyde 3-phosphate  (cytosol)
   Genes: WP_046973822.1

5. Transketolase, EC 2.2.1.1
   Alpha-D-Ribose 5-phosphate + D-Xylulose 5-phosphate ⇌ Glyceraldehyde 3-phosphate + Sedoheptulose 7-phosphate  (cytosol)
   Genes: WP_046973822.1

6. Phosphofructokinase (s7p), EC 2.7.1.11
   ATP + Sedoheptulose 7-phosphate → ADP + H+ + Sedoheptulose 1,7-bisphosphate  (cytosol)
   Genes: WP_046974449.1

7. Glucose 6-phosphate dehydrogenase, EC 1.1.1.49
   D-Glucose 6-phosphate + NADP+ ⇌ 6-phospho-D-glucono-1,5-lactone + H+ + NADPH  (cytosol)
   Genes: WP_046976327.1

8. 6-phosphogluconolactonase, EC 3.1.1.31
   6-phospho-D-glucono-1,5-lactone + H2O → 6-Phospho-D-gluconate + H+  (cytosol)
   Genes: WP_046975563.1

9. Phosphogluconate dehydrogenase, EC 1.1.1.44
   6-Phospho-D-gluconate + NADP+ → CO2 + NADPH + D-Ribulose 5-phosphate  (cytosol)
   Genes: WP_046975619.1

10. Ribulose 5-phosphate 3-epimerase, EC 5.1.3.1
   D-Ribulose 5-phosphate ⇌ D-Xylulose 5-phosphate  (cytosol)
   Genes: WP_046974609.1

11. Ribose-5-phosphate isomerase, EC 5.3.1.6
   Alpha-D-Ribose 5-phosphate ⇌ D-Ribulose 5-phosphate  (cytosol)
   Genes: WP_046975472.1

Subsystem: Pentose phosphate pathway